LPS core biosynthesis in Yeosuana aromativorans

Class: Bacterial outer membrane biogenesis. Proteins placed by automatic annotation (unreviewed entries).

Member: lipid IVA 3-deoxy-D-manno-octulosonic acid transferase (EC 2.4.99.12). Genes: kdtA (GCM10007962_02910, A0A8J3BCP7)
  lipid IVA (E. coli) + CMP-3-deoxy-beta-D-manno-octulosonate = alpha-Kdo-(2->6)-lipid IVA (E. coli) + CMP + H(+) [RHEA:28066]
